1,2-propanediol degradation in Vibrio celticus

Class: Polyol metabolism. Proteins placed by automatic annotation (unreviewed entries).

Member: phosphate propanoyltransferase (EC 2.3.1.222). Genes: pduL (VCE7224_02258, A0A1C3JEF4)
  propanoyl-CoA + phosphate = propanoyl phosphate + CoA [RHEA:28046]
